Organism: Oryza sativa Kitaake
Source: MapMan bin assignment (PLAZA 5.0)

Linker histone (4):
OsKitaake03g376100 OsKitaake04g055900 OsKitaake06g020200 OsKitaake07g055200

MapMan bin: Chromatin organisation > chromatin structure > DNA bridging
Identifier: 12.1.2
Parent bin: Chromatin organisation > chromatin structure
Child terms with annotated genes: Chromatin organisation > chromatin structure > DNA bridging > linker histone (H1) (4)
